Organism: Petasospora fabianii. Proteins placed by automatic annotation (unreviewed entries).

Sub-pathway: D-ribose 5-phosphate from D-ribulose 5-phosphate (non-oxidative stage)
Step 1 of 1: ribose-5-phosphate isomerase (EC 5.3.1.6). Genes: BON22_1067 (A0A1V2LAJ9)
  aldehydo-D-ribose 5-phosphate = D-ribulose 5-phosphate [RHEA:14657]

Sub-pathway: D-glyceraldehyde 3-phosphate and beta-D-fructose 6-phosphate from D-ribose 5-phosphate and D-xylulose 5-phosphate (non-oxidative stage)
Step 2 of 3: transaldolase (EC 2.2.1.2). Genes: BON22_1615 (A0A1V2LB55)
  D-sedoheptulose 7-phosphate + D-glyceraldehyde 3-phosphate = D-erythrose 4-phosphate + beta-D-fructose 6-phosphate [RHEA:17053]

Sub-pathway: D-ribulose 5-phosphate from D-glucose 6-phosphate (oxidative stage)
Step 1 of 3: glucose-6-phosphate dehydrogenase (NADP(+)) (EC 1.1.1.49); glucose-6-phosphate dehydrogenase [NAD(P)(+)] (EC 1.1.1.363). Genes: BON22_2139 (A0A061ASW4)
  D-glucose 6-phosphate + NADP(+) = 6-phospho-D-glucono-1,5-lactone + NADPH + H(+) [RHEA:15841]
Step 3 of 3: phosphogluconate dehydrogenase (NADP(+)-dependent, decarboxylating) (EC 1.1.1.44). Genes: BON22_5254 (A0A1V2KYZ4)
  6-phospho-D-gluconate + NADP(+) = D-ribulose 5-phosphate + CO2 + NADPH [RHEA:10116]

Sub-pathway: D-xylulose 5-phosphate from D-ribulose 5-phosphate (non-oxidative stage)
Step 1 of 1: ribulose-phosphate 3-epimerase (EC 5.1.3.1). Genes: BON22_4130 (A0A061AT54)
  D-ribulose 5-phosphate = D-xylulose 5-phosphate [RHEA:13677]

Pathway: pentose phosphate pathway (carbohydrate degradation) in Petasospora fabianii.
